Organism: Ketogulonicigenium vulgare WSH-001. Proteins placed by automatic annotation (unreviewed entries).

Sub-pathway: CoA from (R)-pantothenate
Step 1 of 5: pantothenate kinase (EC 2.7.1.33). Genes: coaA (KVU_0348, F9Y9T5)
  (R)-pantothenate + ATP = (R)-4'-phosphopantothenate + ADP + H(+) [RHEA:16373]
Step 4 of 5: pantetheine-phosphate adenylyltransferase (EC 2.7.7.3). Genes: coaD (KVU_1675, F9YAI3)
  (R)-4'-phosphopantetheine + ATP + H(+) = 3'-dephospho-CoA + diphosphate [RHEA:19801]
Step 5 of 5: dephospho-CoA kinase (EC 2.7.1.24). Genes: coaE (KVU_2250, F9Y692)
  3'-dephospho-CoA + ATP = ADP + CoA + H(+) [RHEA:18245]

Pathway: coenzyme A biosynthesis (cofactor biosynthesis) in Ketogulonicigenium vulgare WSH-001.
